Trehalose biosynthesis in Oxalicibacterium solurbis

Class: Glycan biosynthesis. Proteins placed by automatic annotation (unreviewed entries).

Other members. Genes: GCM10011430_27570 (A0A8J3B5P1)
